A KEGG organism pathway
Organism: Syntrophotalea carbinolica (Prokaryotes > Bacteria > Thermodesulfobacteriota > Syntrophotalea)
Derived from the reference map by orthology, which does not show that the pathway is active here.

Reaction sequence 1:
1. beta-D-Glucose 6-phosphate => D-Glucono-1,5-lactone 6-phosphate. beta-D-Glucose 6-phosphate + NADP+ <=> D-Glucono-1,5-lactone 6-phosphate + NADPH + H+ (R02736, EC 1.1.1.363, 1.1.1.49). Catalysed by glucose-6-phosphate 1-dehydrogenase: zwf (Pcar_0924). Alternatively: beta-D-Glucose 6-phosphate + NAD+ <=> D-Glucono-1,5-lactone 6-phosphate + NADH + H+ (R10907, EC 1.1.1.363). Catalysed by glucose-6-phosphate 1-dehydrogenase: zwf.
2. D-Glucono-1,5-lactone 6-phosphate => 6-Phospho-D-gluconate. D-Glucono-1,5-lactone 6-phosphate + H2O <=> 6-Phospho-D-gluconate (R02035, EC 3.1.1.31). Catalysed by 6-phosphogluconolactonase: pgl (Pcar_0923).
3. 6-Phospho-D-gluconate => D-Ribulose 5-phosphate. 6-Phospho-D-gluconate + NADP+ <=> D-Ribulose 5-phosphate + CO2 + NADPH + H+ (R01528, EC 1.1.1.44). Catalysed by 6-phosphogluconate dehydrogenase: gnd (Pcar_0925). Alternatively: 6-Phospho-D-gluconate + NAD+ <=> D-Ribulose 5-phosphate + CO2 + NADH + H+ (R10221, EC 1.1.1.343). Catalysed by 6-phosphogluconate dehydrogenase: gnd.
4. D-Ribulose 5-phosphate <=> D-Xylulose 5-phosphate (R01529, EC 5.1.3.1). Catalysed by ribulose-phosphate 3-epimerase: rpe (Pcar_0240).
5. From the product of step 3: D-Ribulose 5-phosphate <=> D-Ribose 5-phosphate. D-Ribose 5-phosphate <=> D-Ribulose 5-phosphate (R01056, EC 5.3.1.6). Catalysed by ribose 5-phosphate isomerase B: rpiB (Pcar_1441).
6. D-Ribose 5-phosphate + D-Xylulose 5-phosphate <=> Sedoheptulose 7-phosphate + D-Glyceraldehyde 3-phosphate. Sedoheptulose 7-phosphate + D-Glyceraldehyde 3-phosphate <=> D-Ribose 5-phosphate + D-Xylulose 5-phosphate (R01641, EC 2.2.1.1). Catalysed by transketolase: tklB (Pcar_2719), tklA (Pcar_2720), tkt (Pcar_3125).
7. Sedoheptulose 7-phosphate + D-Glyceraldehyde 3-phosphate <=> D-Erythrose 4-phosphate + D-Fructose 6-phosphate (R08575, EC 2.2.1.2). Catalysed by transaldolase: Pcar_0248.
8. D-Erythrose 4-phosphate + D-Xylulose 5-phosphate <=> D-Fructose 6-phosphate + D-Glyceraldehyde 3-phosphate. D-Fructose 6-phosphate + D-Glyceraldehyde 3-phosphate <=> D-Erythrose 4-phosphate + D-Xylulose 5-phosphate (R01067, EC 2.2.1.1). Catalysed by transketolase: tklB, tklA, tkt.
9. D-Fructose 6-phosphate <=> alpha-D-Glucose 6-phosphate. alpha-D-Glucose 6-phosphate <=> D-Fructose 6-phosphate (R13199, EC 5.3.1.9). Catalysed by glucose-6-phosphate isomerase: pgi (Pcar_2367).
10. alpha-D-Glucose 6-phosphate <=> beta-D-Glucose 6-phosphate (R02739, EC 5.3.1.9). Catalysed by glucose-6-phosphate isomerase: pgi.

Reaction sequence 2 (genes listed for only part of it):
1. D-Ribulose 5-phosphate + Formaldehyde <=> D-arabino-Hex-3-ulose 6-phosphate. Reaction R05338. No gene is listed for this step.
2. D-arabino-Hex-3-ulose 6-phosphate <=> D-Fructose 6-phosphate. Reaction R05339. No gene is listed for this step.
3. D-Fructose 6-phosphate => D-Fructose 1,6-bisphosphate. ATP + D-Fructose 6-phosphate <=> ADP + D-Fructose 1,6-bisphosphate (R00756, EC 2.7.1.11). Catalysed by ATP-dependent phosphofructokinase / diphosphate-dependent phosphofructokinase: pfk-1 (Pcar_1508), pfk-3 (Pcar_1542).
4. D-Fructose 1,6-bisphosphate <=> D-Glyceraldehyde 3-phosphate. D-Fructose 1,6-bisphosphate <=> Glycerone phosphate + D-Glyceraldehyde 3-phosphate (R01068, EC 4.1.2.13). Catalysed by fructose-bisphosphate aldolase, class II: fba (Pcar_2253); fructose-bisphosphate aldolase, class I: fbaB (Pcar_2804).

Further reactions:
- D-Ribose 5-phosphate <=> 5-Phospho-alpha-D-ribose 1-diphosphate. ATP + D-Ribose 5-phosphate <=> AMP + 5-Phospho-alpha-D-ribose 1-diphosphate (R01049, EC 2.7.6.1). Catalysed by ribose-phosphate pyrophosphokinase: prsA (Pcar_2004).
- D-Glyceraldehyde => D-Glycerate. D-Glyceraldehyde + H2O + Oxidized ferredoxin <=> D-Glycerate + H+ + Reduced ferredoxin (R08571, EC 1.2.7.5). Catalysed by aldehyde:ferredoxin oxidoreductase: aorA-1 (Pcar_0254), aorA-2 (Pcar_0456), aorA-3 (Pcar_0665), Pcar_2514, aorA-4 (Pcar_2853).
- D-Fructose 6-phosphate <=> D-Fructose 1,6-bisphosphate. Diphosphate + D-Fructose 6-phosphate <=> Orthophosphate + D-Fructose 1,6-bisphosphate (R00764, EC 2.7.1.90). Catalysed by ATP-dependent phosphofructokinase / diphosphate-dependent phosphofructokinase: pfk-1, pfk-3.
- D-Fructose 1,6-bisphosphate => D-Fructose 6-phosphate. D-Fructose 1,6-bisphosphate + H2O <=> D-Fructose 6-phosphate + Orthophosphate (R00762, EC 3.1.3.11). Catalysed by fructose-1,6-bisphosphatase I: fbp (Pcar_1027).
- alpha-D-Glucose 6-phosphate <=> beta-D-Fructose 6-phosphate (R02740, EC 5.3.1.9). Catalysed by glucose-6-phosphate isomerase: pgi.
- alpha-D-Ribose 1-phosphate <=> D-Ribose 5-phosphate (R01057, EC 5.4.2.2, 5.4.2.7). Catalysed by phosphoglucomutase: pgm (Pcar_1989); phosphopentomutase: deoB (Pcar_2320).
- 2-Deoxy-D-ribose 1-phosphate <=> 2-Deoxy-D-ribose 5-phosphate (R02749, EC 5.4.2.7). Catalysed by phosphopentomutase: deoB.
- 2-Deoxy-D-ribose 5-phosphate <=> D-Glyceraldehyde 3-phosphate. 2-Deoxy-D-ribose 5-phosphate <=> D-Glyceraldehyde 3-phosphate + Acetaldehyde (R01066, EC 4.1.2.4). Catalysed by deoxyribose-phosphate aldolase: deoC (Pcar_2321).

The pathway described above: Pentose phosphate pathway - Syntrophotalea carbinolica
KEGG pathway pca00030
Class: Metabolism > Carbohydrate metabolism

Modules complete in this genome:
- Pentose phosphate pathway (Pentose phosphate cycle) (M00004)
- PRPP biosynthesis, ribose-5P => PRPP (M00005)
- Pentose phosphate pathway, oxidative phase, glucose-6P => ribulose-5P (M00006)
- Pentose phosphate pathway, non-oxidative phase, fructose-6P => ribose-5P (M00007)
